MapMan bin: RNA processing > RNA modification > tRNA methylation > TRM9-TRM112 tRNA uridine-methyltransferase complex > component TRM112
Species: Triticum dicoccoides
Database: MapMan bin assignment (PLAZA 5.0)
Identifier: 16.5.7.4.2
Parent bin: RNA processing > RNA modification > tRNA methylation > TRM9-TRM112 tRNA uridine-methyltransferase complex

Genes assigned to this bin (2):
- LOC119353752 (multifunctional methyltransferase subunit TRM112 homolog A-like)
- LOC119362930 (multifunctional methyltransferase subunit TRM112 homolog A-like)
